Pathway: Carbapenem biosynthesis - Methanosarcina sp. WH1
KEGG pathway mef00332
Organism: Methanosarcina sp. WH1 (Prokaryotes > Archaea > Methanobacteriota > Methanosarcina)
The steps and any description are KEGG's general ones. This genome's genes are matched to them by orthology.
Class: Metabolism > Biosynthesis of other secondary metabolites

[Reactions]
- L-Glutamate => L-Glutamyl 5-phosphate. ATP + L-Glutamate <=> ADP + L-Glutamyl 5-phosphate (R00239, EC 2.7.2.11). Catalysed by glutamate 5-kinase: MSWH1_0564.
- L-Glutamyl 5-phosphate => L-Glutamate 5-semialdehyde. L-Glutamate 5-semialdehyde + Orthophosphate + NADP+ <=> L-Glutamyl 5-phosphate + NADPH + H+ (R03313, EC 1.2.1.41). Catalysed by glutamate-5-semialdehyde dehydrogenase: MSWH1_0563.
